Organism: Paracoccus lichenicola. Proteins placed by automatic annotation (unreviewed entries).

Other members. Genes: cobA (GIY56_09700, A0A6L6HQH9), cobA (GIY56_16595, A0A6L6HUG0)

Pathway: siroheme biosynthesis (porphyrin-containing compound metabolism) in Paracoccus lichenicola.
